EMBL GEMs Vibrio mangrovi CECT 7927: Transport
Organism: Vibrio mangrovi CECT 7927
92 reactions and 118 genes.
The model file names no subsystems; reactions are grouped by the subsystem or pathway that their identifiers have in BiGG, VMH, KEGG or MetaCyc, so a group may be only a fragment of its pathway.

- H+ [extracellular space] + 2 Hydroxymethyl phenol [extracellular space] <-> H+ [cytosol] + 2 Hydroxymethyl phenol [cytosol]. 2  hydroxymethyl phenol transport inout via proton symport, no gene assigned.
- H+ [extracellular space] + 2-Phosphoglycolate [extracellular space] <-> 2-Phosphoglycolate [cytosol] + H+ [cytosol]. 2 Phosphoglycolate transport inout via proton symport, no gene assigned.
- 4-Hydroxy-L-threonine [extracellular space] <-> 4-Hydroxy-L-threonine [periplasm]. 4-hydroxy-L-threonine transport, encoded by WP_087479523.1 or WP_087481339.1 or WP_087481701.1.
- Phosphoenolpyruvate [cytosol] + N-Acetyl-D-glucosamine [extracellular space] -> N-Acetyl-D-glucosamine 6-phosphate [cytosol] + Pyruvate [cytosol]. N-Acetyl-D-glucosamine transport via PEP:Pyr PTS, encoded by (WP_087479592.1 and WP_087479789.1 and WP_087479790.1) or (WP_059120279.1 and WP_087479789.1 and WP_087479790.1 and WP_087480679.1).
- Adenosine [extracellular space] + H+ [extracellular space] -> Adenosine [cytosol] + H+ [cytosol]. Adenosine transport in via proton symport, encoded by WP_087480336.1.
- ATP [cytosol] + H2O [cytosol] + L-Arabinose [extracellular space] -> ADP [cytosol] + L-Arabinose [cytosol] + H+ [cytosol] + Phosphate [cytosol]. L-arabinose transport via ABC system (EC 3.6.3.17), encoded by WP_087481956.1 and WP_087481957.1 and WP_087481958.1.
- L-Arabinose [extracellular space] + H+ [extracellular space] <-> L-Arabinose [cytosol] + H+ [cytosol]. L-arabinose transport via proton symport, encoded by WP_087482039.1.
- Phosphoenolpyruvate [cytosol] + Arbutin [extracellular space] -> Arbutin 6-phosphate [cytosol] + Pyruvate [cytosol]. Arbutin transport via PEPPyr PTS, encoded by WP_087481110.1 and WP_087481394.1 and WP_087482362.1.
- L-Aspartate [extracellular space] + H+ [extracellular space] <-> L-Aspartate [cytosol] + H+ [cytosol]. L aspartate reversible transport via proton symport, encoded by WP_087482880.1.
- Cadmium [cytosol] + H+ [extracellular space] + Potassium [extracellular space] -> H+ [cytosol] + Potassium [cytosol] + Cadmium [extracellular space]. Cadminum transport out via antiport, encoded by WP_087481725.1.
- Phosphoenolpyruvate [cytosol] + Cellobiose [extracellular space] -> Pyruvate [periplasm] + 6pgg c [cytosol]. Cellobiose transport via PEP:Pyr PTS, encoded by WP_087480832.1.
- Citrate [extracellular space] + H+ [extracellular space] + Mn2+ [extracellular space] -> Citrate [cytosol] + H+ [cytosol] + Mn2+ [cytosol]. Citrate transport in via Mn complex, no gene assigned.
- Citrate [extracellular space] + H+ [extracellular space] + Nickel [extracellular space] -> Citrate [cytosol] + H+ [cytosol] + Nickel [cytosol]. Citrate transport in via Ni complex, no gene assigned.
- ATP [cytosol] + H2O [cytosol] + Co2+ [extracellular space] -> ADP [cytosol] + Co2+ [cytosol] + H+ [cytosol] + Phosphate [cytosol]. Cobalt transport via ABC system, encoded by WP_087482597.1 and WP_087482598.1 and WP_087482670.1.
- ATP [cytosol] + H2O [cytosol] + L-Carnitine [extracellular space] -> ADP [cytosol] + L-Carnitine [cytosol] + H+ [cytosol] + Phosphate [cytosol]. L-carnitine transport via ABC system, no gene assigned.
- Cytidine [extracellular space] + H+ [extracellular space] -> Cytidine [cytosol] + H+ [cytosol]. Cytidine transport in via proton symport, encoded by WP_087480336.1.
- H+ [extracellular space] + Diacetyl [cytosol] -> H+ [cytosol] + Diacetyl [extracellular space]. Diacetyl transport out via proton antiport, no gene assigned.
- D-Alanine [extracellular space] + H+ [extracellular space] <-> D-Alanine [cytosol] + H+ [cytosol]. D-alanine transport via proton symport, encoded by WP_087479980.1 or WP_087480330.1.
- H+ [extracellular space] + Dextrin [extracellular space] -> H+ [cytosol] + Dextrin [cytosol]. Dextrin transport in via proton symport, no gene assigned.
- 1-deoxy-D-xylulose [extracellular space] <-> 1-deoxy-D-xylulose [periplasm]. 1-deoxy-d-xyluose transport, encoded by WP_087479523.1 or WP_087481339.1 or WP_087481701.1.
- Ethanolamine [extracellular space] + H+ [extracellular space] -> Ethanolamine [cytosol] + H+ [cytosol]. Ethanolamine transport inout via proton symport, encoded by WP_087479077.1.
- ATP [cytosol] + H2O [cytosol] + Fe2+ [extracellular space] -> ADP [cytosol] + Fe2+ [cytosol] + H+ [cytosol] + Phosphate [cytosol]. Iron (II) transport via ABC system, encoded by WP_087480546.1.
- H+ [extracellular space] + Folate [extracellular space] <-> H+ [cytosol] + Folate [cytosol]. Folate transport via proton simport, no gene assigned.
- Phosphoenolpyruvate [cytosol] + D-Fructose [extracellular space] -> D-Fructose 1-phosphate [cytosol] + Pyruvate [cytosol]. D-fructose transport via PEP:Pyr PTS, encoded by WP_087479956.1 or WP_087482364.1 or (WP_087481394.1 and WP_087482129.1) or (WP_087479956.1 and WP_087481394.1 and WP_087482362.1) or (WP_087479789.1 and WP_087479790.1 and WP_087482127.1 and WP_087482129.1).
- ATP [cytosol] + H2O [cytosol] + D-Galactose [extracellular space] -> ADP [cytosol] + D-Galactose [cytosol] + H+ [cytosol] + Phosphate [cytosol]. D-galactose transport via ABC system (EC 3.6.3.17), encoded by WP_087481645.1.
- D-Galacturonate [extracellular space] + H+ [extracellular space] <-> D-Galacturonate [cytosol] + H+ [cytosol]. D-galacturonate transport via proton symport, reversible, encoded by WP_087479900.1.
- Phosphoenolpyruvate [cytosol] + D-Glucose [extracellular space] -> D-Glucose 6-phosphate [cytosol] + Pyruvate [cytosol]. D-glucose transport via PEP:Pyr PTS, encoded by WP_059120279.1 and WP_087479789.1 and WP_087479790.1 and WP_087480679.1.
- D-Glucuronate [extracellular space] + H+ [extracellular space] <-> D-Glucuronate [cytosol] + H+ [cytosol]. D-glucuronate transport via proton symport, reversible, encoded by WP_087479900.1.
- ATP [cytosol] + H2O [cytosol] + L-Glutamine [extracellular space] -> ADP [cytosol] + L-Glutamine [cytosol] + H+ [cytosol] + Phosphate [cytosol]. L-glutamine transport via ABC system (EC 3.6.3.21), encoded by WP_087479600.1 and WP_087480090.1 and WP_087480091.1.
- ATP [cytosol] + H2O [cytosol] + L-Glutamate [extracellular space] -> ADP [cytosol] + L-Glutamate [cytosol] + H+ [cytosol] + Phosphate [cytosol]. L-glutamate transport via ABC system (EC 3.6.3.21), encoded by WP_087480090.1 and WP_087480091.1.
- L-Glutamate [extracellular space] + H+ [extracellular space] <-> L-Glutamate [cytosol] + H+ [cytosol]. L glutamate transport via proton symport  reversible, encoded by WP_087482210.1 or WP_087482880.1.
- ATP [cytosol] + H2O [cytosol] + Beta-1,3/1,4-glucan (Barley, n=6, Glc beta1->3,4 Glc) [extracellular space] -> ADP [cytosol] + H+ [cytosol] + Phosphate [cytosol] + Beta-1,3/1,4-glucan (Barley, n=6, Glc beta1->3,4 Glc) [cytosol]. Glucan transport via ATP transporter, no gene assigned.
- ATP [cytosol] + H2O [cytosol] + Beta-1,3/1,4-glucan (Barley, n=4, Glc beta1->3,4 Glc) [extracellular space] -> ADP [cytosol] + H+ [cytosol] + Phosphate [cytosol] + Beta-1,3/1,4-glucan (Barley, n=4, Glc beta1->3,4 Glc) [cytosol]. Glucan transport via ATP transporter, no gene assigned.
- L-Glutamate [extracellular space] + Sodium [extracellular space] -> L-Glutamate [cytosol] + Sodium [cytosol]. Na+/glutamate symport, encoded by WP_087482210.1.
- ATP [cytosol] + H2O [cytosol] + Glycine [periplasm] -> ADP [cytosol] + Glycine [cytosol] + H+ [cytosol] + Phosphate [cytosol]. Glycine transport via ABC system, encoded by WP_087479324.1 and WP_087479325.1 and WP_087479326.1 and WP_087479327.1.
- Glycine betaine [extracellular space] + H+ [extracellular space] <-> Glycine betaine [cytosol] + H+ [cytosol]. Glycine betaine transport via proton symport, reversible, encoded by WP_087479136.1 or WP_087479368.1.
- Phosphate [cytosol] + Glycerol 3-phosphate [extracellular space] -> Glycerol 3-phosphate [cytosol] + Phosphate [extracellular space]. Glycerol-3-phosphate : phosphate antiporter, encoded by WP_087480759.1.
- H+ [extracellular space] + Hexadecanoate (n-C16:0) [extracellular space] -> H+ [cytosol] + Hexadecanoate (n-C16:0) [cytosol]. Hexadecanoate transport via proton symport, encoded by WP_087479720.1.
- H+ [periplasm] + Hexadecanoate (n-C16:0) [periplasm] -> H+ [cytosol] + Hexadecanoate (n-C16:0) [cytosol]. Hexadecanoate transport via proton symport, encoded by WP_087479720.1 or WP_087481377.1.
- Hg2+ [extracellular space] <-> Hg2+ [cytosol]. Mercury transport, no gene assigned.
- ATP [cytosol] + H2O [cytosol] + L-Histidine [extracellular space] -> ADP [cytosol] + H+ [cytosol] + L-Histidine [cytosol] + Phosphate [cytosol]. L-histidine transport via ABC system (EC 3.6.3.21), encoded by WP_087481136.1 and WP_087481137.1 and WP_087481138.1 and WP_087481139.1.
- H+ [extracellular space] + Hydroquinone [extracellular space] <-> H+ [cytosol] + Hydroquinone [cytosol]. Hydroquinone transport inout via proton symport, no gene assigned.
- H+ [extracellular space] + L-Isoleucine [extracellular space] <-> H+ [cytosol] + L-Isoleucine [cytosol]. L isoleucine reversible transport via proton symport, encoded by WP_087481387.1.
- Potassium [extracellular space] -> Potassium [cytosol]. Potassium transport via uniport (facilitated diffusion), encoded by WP_087480663.1.
- Phosphoenolpyruvate [cytosol] + Lactose [extracellular space] -> Pyruvate [cytosol] + Lactose-6-phosphate [cytosol]. Lactose transport via PEP:Pyr PTS, no gene assigned.
- ATP [cytosol] + H2O [cytosol] + Lactose [extracellular space] -> ADP [cytosol] + H+ [cytosol] + Lactose [cytosol] + Phosphate [cytosol]. Lactose transport via ABC system (import), encoded by WP_087480244.1 and WP_087480246.1 and WP_087480724.1.
- H+ [extracellular space] + L-Leucine [extracellular space] <-> H+ [cytosol] + L-Leucine [cytosol]. L leucine reversible transport via proton symport, encoded by WP_087481387.1.
- L-Leucine [periplasm] + Sodium [periplasm] <-> L-Leucine [cytosol] + Sodium [cytosol]. L-leucine transport in via sodium symport, encoded by WP_087481387.1.
- ATP [cytosol] + H2O [cytosol] + Laminaribiose [extracellular space] -> ADP [cytosol] + H+ [cytosol] + Phosphate [cytosol] + Laminaribiose [cytosol]. Laminoribiose transport via ABC-transporter, no gene assigned.
- L-Lysine [cytosol] + H+ [extracellular space] -> H+ [cytosol] + L-Lysine [extracellular space]. L lysine transport out via proton antiport reversible, encoded by WP_087478895.1.
- L-Lactate [cytosol] + Sodium [cytosol] + 2 H+ [extracellular space] + L-Malate [extracellular space] -> 2 H+ [cytosol] + L-Malate [cytosol] + L-Lactate [extracellular space] + Sodium [extracellular space]. Malate HNa lactate antiporter, encoded by WP_087478988.1.
- L-Malate [extracellular space] + Sodium [extracellular space] -> L-Malate [cytosol] + Sodium [cytosol]. Namalate symporter, encoded by WP_087478885.1.
- ATP [cytosol] + H2O [cytosol] + Maltose [extracellular space] -> ADP [cytosol] + H+ [cytosol] + Maltose [cytosol] + Phosphate [cytosol]. Maltose transport via ABC system (EC 3.6.3.19), encoded by WP_087481029.1 and WP_087481030.1 and WP_087481031.1.
- Phosphoenolpyruvate [cytosol] + D-Mannose [extracellular space] -> D-Mannose 6-phosphate [cytosol] + Pyruvate [cytosol]. D-mannose transport via PEP:Pyr PTS, encoded by WP_087479956.1 or (WP_087479956.1 and WP_087481394.1 and WP_087482362.1).
- ATP [cytosol] + H2O [cytosol] + L-Methionine [extracellular space] -> ADP [cytosol] + H+ [cytosol] + L-Methionine [cytosol] + Phosphate [cytosol]. L-methionine transport via ABC system, encoded by WP_087479814.1 and WP_087479815.1 and WP_087479816.1.
- Magnesium [extracellular space] -> Magnesium [cytosol]. Magnesium transport in/out via permease (no H+), encoded by WP_087482361.1.
- Phosphoenolpyruvate [cytosol] + D-Mannitol [extracellular space] -> D-Mannitol 1-phosphate [cytosol] + Pyruvate [cytosol]. Mannitol transport via PEP:Pyr PTS, encoded by WP_087479789.1 and WP_087479790.1 and WP_087481757.1.
- 4 H+ [cytosol] + Sodium [cytosol] + NADH [cytosol] + Ubiquinone-8 [cytosol] -> NAD+ [cytosol] + Ubiquinol-8 [cytosol] + 3 H+ [periplasm] + Sodium [periplasm]. NADH: quinone oxidoreductas, NQR-type, encoded by WP_087480367.1 and WP_087480368.1 and WP_087480369.1 and WP_087480370.1 and WP_087480371.1 and WP_087480372.1.
- Sodium [cytosol] + 2 H+ [extracellular space] -> 2 H+ [cytosol] + Sodium [extracellular space]. Sodium proton antiporter (H:NA is 2), encoded by WP_087479761.1.
- H+ [periplasm] + Ammonium [periplasm] -> H+ [cytosol] + Ammonium [cytosol]. Ammonia ireversible transport (periplasm), encoded by WP_087481330.1.
- H+ [extracellular space] + Nitrite [extracellular space] <-> H+ [cytosol] + Nitrite [cytosol]. Nitrite transport in via proton symport, reversible, encoded by WP_087479108.1.
- H+ [extracellular space] + Octadecanoate (n-C18:0) [extracellular space] -> H+ [cytosol] + Octadecanoate (n-C18:0) [cytosol]. Octadecanoate transport via proton symport, encoded by WP_087479720.1.
- H+ [periplasm] + Octadecanoate (n-C18:0) [periplasm] -> H+ [cytosol] + Octadecanoate (n-C18:0) [cytosol]. Octadecanoate transport via proton symport, encoded by WP_087480576.1.
- H+ [periplasm] + Octadecenoate (n-C18:1) [periplasm] -> H+ [cytosol] + Octadecenoate (n-C18:1) [cytosol]. Octadecenoate transport via proton symport, encoded by WP_087480576.1.
- Phthiocerol dimycocerosate A (Mtb) [cytosol] -> Phthiocerol dimycocerosate A (Mtb) [extracellular space]. Pdima translocase, no gene assigned.
- ATP [cytosol] + H2O [cytosol] + Phosphate [extracellular space] -> ADP [cytosol] + H+ [cytosol] + 2 Phosphate [cytosol]. Phosphate transport via ABC system (EC 3.6.3.27), encoded by WP_087481835.1 or (WP_087481832.1 and WP_087481833.1 and WP_087481834.1 and WP_087481835.1).
- ATP [cytosol] + H2O [cytosol] + L-Proline [extracellular space] -> ADP [cytosol] + H+ [cytosol] + Phosphate [cytosol] + L-Proline [cytosol]. L-proline transport via ABC system, encoded by WP_087481687.1 and WP_087481688.1 and WP_087481689.1.
- ATP [cytosol] + H2O [cytosol] + Putrescine [extracellular space] -> ADP [cytosol] + H+ [cytosol] + Phosphate [cytosol] + Putrescine [cytosol]. Putrescine transport via ABC system (EC 3.6.3.31), encoded by WP_087479211.1 and WP_087479212.1 and WP_087479213.1 and WP_087479214.1.
- ATP [cytosol] + H2O [cytosol] + D-Ribose [extracellular space] -> ADP [cytosol] + H+ [cytosol] + Phosphate [cytosol] + D-Ribose [cytosol]. D-ribose transport via ABC system (EC 3.6.3.17), encoded by (WP_087481638.1 and WP_087481639.1 and WP_087481640.1 and WP_087481641.1) or (WP_087482114.1 and WP_087482115.1 and WP_087482116.1 and WP_087482229.1).
- ATP [cytosol] + H2O [cytosol] + L-Rhamnose [extracellular space] -> ADP [cytosol] + H+ [cytosol] + Phosphate [cytosol] + L-Rhamnose [cytosol]. L-rhamnose transport (ATP-dependent), encoded by WP_087480827.1 and WP_087480828.1 and WP_087480829.1 and WP_087480992.1 and WP_087480993.1.
- 3 H+ [cytosol] + NAD+ [cytosol] + Ferredoxin (reduced form 4:2) [cytosol] -> NADH [cytosol] + 2 H+ [extracellular space] + Ferredoxin (oxidized form 4:2) [cytosol]. Ferredoxin:NAD oxidoreductase ( 2 protons traslocation), encoded by WP_087479292.1 and WP_087479293.1 and WP_087479294.1 and WP_087479743.1 and WP_087479744.1 and WP_087479748.1.
- Phosphoenolpyruvate [cytosol] + Salicin [extracellular space] -> Pyruvate [cytosol] + Salicin 6-phosphate [cytosol]. Salicin transport via PEP:Pyr PTS, encoded by WP_087481110.1 and WP_087481394.1 and WP_087482362.1.
- H+ [extracellular space] + L-Serine [extracellular space] <-> H+ [cytosol] + L-Serine [cytosol]. L serine reversible transport via proton symport, encoded by WP_087479209.1.
- H+ [extracellular space] + Sulfate [extracellular space] -> H+ [cytosol] + Sulfate [cytosol]. Sulfate transport in via proton symport, encoded by WP_087480666.1 or WP_087481186.1.
- ATP [cytosol] + H2O [cytosol] + Spermidine [extracellular space] -> ADP [cytosol] + H+ [cytosol] + Phosphate [cytosol] + Spermidine [cytosol]. Spermidine transport via ABC system (EC 3.6.3.31), encoded by WP_087479211.1 and WP_087479212.1 and WP_087479213.1 and WP_087479214.1.
- Sulfur [extracellular space] <-> Sulfur [cytosol]. Sulfur diffusion, spontaneous (no gene).
- H+ [cytosol] + Succinate [cytosol] -> H+ [extracellular space] + Succinate [extracellular space]. Succinate efflux via proton symport, encoded by WP_087480959.1.
- Phosphoenolpyruvate [cytosol] + Sucrose [extracellular space] -> Pyruvate [cytosol] + Sucrose 6-phosphate [cytosol]. Sucrose transport via PEP:Pyr PTS, encoded by WP_087478925.1.
- ATP [cytosol] + H2O [cytosol] + Thiamin [extracellular space] -> ADP [cytosol] + H+ [cytosol] + Phosphate [cytosol] + Thiamin [cytosol]. Thiamine transport via ABC system, encoded by WP_087482354.1 and WP_087482417.1 and WP_087482418.1.
- H+ [extracellular space] + Thymidine [extracellular space] -> H+ [cytosol] + Thymidine [cytosol]. Thymidine transport in via proton symport, encoded by WP_087480336.1.
- H+ [extracellular space] + Tetradecanoate (n-C14:0) [extracellular space] -> H+ [cytosol] + Tetradecanoate (n-C14:0) [cytosol]. Tetradecanoate transport via proton symport, encoded by WP_087479720.1.
- H+ [extracellular space] + Uracil [extracellular space] -> H+ [cytosol] + Uracil [cytosol]. Uracil transport in via proton symport, encoded by WP_087480476.1.
- H+ [extracellular space] + L-Valine [extracellular space] <-> H+ [cytosol] + L-Valine [cytosol]. L valine reversible transport via proton symport, encoded by WP_087481387.1.
- H+ [extracellular space] + Xanthine [extracellular space] -> H+ [cytosol] + Xanthine [cytosol]. Xanthine transport in via proton symport, encoded by WP_087480703.1.
- ATP [cytosol] + H2O [cytosol] + Xylotriose [extracellular space] -> ADP [cytosol] + H+ [cytosol] + Phosphate [cytosol] + Xylotriose [cytosol]. Xylotriose ABC transport, no gene assigned.
- ATP [cytosol] + H2O [cytosol] + D-Xylose [extracellular space] -> ADP [cytosol] + H+ [cytosol] + Phosphate [cytosol] + D-Xylose [cytosol]. D-xylose transport via ABC system, encoded by WP_087479334.1 and WP_087480827.1 and WP_087480828.1 and WP_087480829.1 and WP_087480993.1.
- ATP [cytosol] + H2O [cytosol] + Xylan (4 backbone units, 1 glcur side chain) [extracellular space] -> ADP [cytosol] + H+ [cytosol] + Phosphate [cytosol] + Xylan (4 backbone units, 1 glcur side chain) [cytosol]. Oligo-xylan ABC transport, encoded by WP_087479334.1 and WP_087480827.1 and WP_087480828.1 and WP_087480829.1 and WP_087480993.1.
- ATP [cytosol] + H2O [cytosol] + Xylobiose [extracellular space] -> ADP [cytosol] + H+ [cytosol] + Phosphate [cytosol] + Xylobiose [cytosol]. Xylobiose ABC transport, no gene assigned.
- H+ [extracellular space] + D-Xylose [extracellular space] -> H+ [cytosol] + D-Xylose [cytosol]. D-xylose transport in via proton symport, encoded by WP_087482179.1.
- Zinc [cytosol] + H+ [extracellular space] + Potassium [extracellular space] -> H+ [cytosol] + Potassium [cytosol] + Zinc [extracellular space]. Zinc transport out via antiport, encoded by WP_087481725.1.
- Formate [extracellular space] + H+ [extracellular space] -> Formate [cytosol] + H+ [cytosol]. Formate transport in via proton symport, encoded by WP_087480784.1.
- Formate [cytosol] -> Formate [extracellular space]. Formate transport via diffusion, encoded by WP_087480784.1.

Genes: WP_087479523.1, WP_087481339.1, WP_087481701.1, WP_087479592.1, WP_087479789.1, WP_087479790.1, WP_059120279.1, WP_087480679.1, WP_087480336.1, WP_087481956.1, WP_087481957.1, WP_087481958.1, WP_087482039.1, WP_087481110.1, WP_087481394.1, WP_087482362.1, WP_087482880.1, WP_087481725.1, WP_087480832.1, WP_087482597.1, WP_087482598.1, WP_087482670.1, WP_087479980.1, WP_087480330.1, WP_087479077.1, WP_087480546.1, WP_087480784.1, WP_087479956.1, WP_087482364.1, WP_087482129.1, WP_087482127.1, WP_087481645.1, WP_087479900.1, WP_087479600.1, WP_087480090.1, WP_087480091.1, WP_087482210.1, WP_087479324.1, WP_087479325.1, WP_087479326.1, WP_087479327.1, WP_087479136.1, WP_087479368.1, WP_087480759.1, WP_087479720.1, WP_087481377.1, WP_087481136.1, WP_087481137.1, WP_087481138.1, WP_087481139.1, WP_087481387.1, WP_087480663.1, WP_087480244.1, WP_087480246.1, WP_087480724.1, WP_087478895.1, WP_087478988.1, WP_087478885.1, WP_087481029.1, WP_087481030.1, WP_087481031.1, WP_087479814.1, WP_087479815.1, WP_087479816.1, WP_087482361.1, WP_087481757.1, WP_087480367.1, WP_087480368.1, WP_087480369.1, WP_087480370.1, WP_087480371.1, WP_087480372.1, WP_087479761.1, WP_087481330.1, WP_087479108.1, WP_087480576.1, WP_087481835.1, WP_087481832.1, WP_087481833.1, WP_087481834.1, WP_087481687.1, WP_087481688.1, WP_087481689.1, WP_087479211.1, WP_087479212.1, WP_087479213.1, WP_087479214.1, WP_087481638.1, WP_087481639.1, WP_087481640.1, WP_087481641.1, WP_087482114.1, WP_087482115.1, WP_087482116.1, WP_087482229.1, WP_087480827.1, WP_087480828.1, WP_087480829.1, WP_087480992.1, WP_087480993.1, WP_087479292.1, WP_087479293.1, WP_087479294.1, WP_087479743.1, WP_087479744.1, WP_087479748.1, WP_087479209.1, WP_087480666.1, WP_087481186.1, WP_087480959.1, WP_087478925.1, WP_087482354.1, WP_087482417.1, WP_087482418.1, WP_087480476.1, WP_087480703.1, WP_087479334.1, WP_087482179.1